adenosine ribonucleotides de novo biosynthesis

Organism: Salvia miltiorrhiza Bunge
Source: RedsageCyc enzyme list, placed on PMN pathways by enzyme name (computationally predicted pathway/genome database)

Reaction steps:
1. L-aspartate + IMP + GTP => adenylosuccinate + phosphate + GDP + 2 H+ (EC 6.3.4.4; ADENYLOSUCCINATE-SYNTHASE-RXN)
   enzyme: adenylosuccinate synthetase, encoded by SMIL_00009089
2. adenylosuccinate => AMP + fumarate (EC 4.3.2.2; AMPSYN-RXN)
   enzyme: adenylosuccinate lyase, encoded by SMIL_00013318, SMIL_00021781
3. ATP + AMP <=> 2 ADP (EC 2.7.4.3; ADENYL-KIN-RXN)
   enzyme: adenylate kinase, encoded by SMIL_00005156, SMIL_00024312, SMIL_00002280, SMIL_00021868, SMIL_00015369, SMIL_00014947, SMIL_00013605, SMIL_00000342, SMIL_00021428, SMIL_00025162, SMIL_00019956

Genes (14): SMIL_00009089, SMIL_00013318, SMIL_00021781, SMIL_00005156, SMIL_00024312, SMIL_00002280, SMIL_00021868, SMIL_00015369, SMIL_00014947, SMIL_00013605, SMIL_00000342, SMIL_00021428, SMIL_00025162, SMIL_00019956

Identifier: PWY-7219
Pathway class: Purine Riboucleotide De Novo Biosynthesis
Part of: superpathway of purine nucleotides de novo biosynthesis I; superpathway of adenosine nucleotides de novo biosynthesis I
Linked pathways: IMP -> Inosine-5'-phosphate Biosynthesis; L-aspartate -> L-aspartate biosynthesis; ADP -> ATP biosynthesis -> adenosine deoxyribonucleotides de novo biosynthesis I
Evidence in the reference record: experimental

Summary (from the reference record of this pathway):
The first purine nucleotide that is synthesized de novo is IMP (IMP). IMP is converted to adenylo-succinate by the enzyme adenylosuccinate synthetase, and the later is converted to the first adenosine nucleotide, AMP (AMP), by the action of adenylosuccinate lyase. AMP is phosphorylated to ADP and subsequently to ATP. The first reaction is catalyzed by adenylate kinase. Reactions that convert ADP to ATP are numerous and found in multiple pathways, including fueling pathways such as anaerobic respiration, TCA-cycle based aerobic respiration, fermentation, and glycolysis. However, a major source for this conversion is the ATP synthase complex, which is membrane bound and utilizes the proton gradient across membranes to phosphorylate ADP. This is the reaction depicted in this pathway. ADP can also be converted to the deoxy form. In bacterial systems genetic studies indicate that the majority of de novo purine biosynthetic genes are unlinked but may act as a single unit of regulation controlled by the `purR' repressor protein [PMID 2404765].
